Gluconeogenesis in Caryophanon tenue

Class: Carbohydrate biosynthesis. Proteins placed by automatic annotation (unreviewed entries).

Member: pyruvate, water dikinase (EC 2.7.9.2). Genes: A6M13_05345 (A0A1C0Y6R2)
  pyruvate + ATP + H2O = phosphoenolpyruvate + AMP + phosphate + 2 H(+) [RHEA:11364]
Member: triose-phosphate isomerase (EC 5.3.1.1). Genes: tpiA (A6M13_11155, A0A1C0YJ63)
  D-glyceraldehyde 3-phosphate = dihydroxyacetone phosphate [RHEA:18585]
Member: phosphoenolpyruvate carboxykinase (ATP) (EC 4.1.1.49). Genes: pckA (A6M13_00070, A0A1C0YM69)
  oxaloacetate + ATP = phosphoenolpyruvate + ADP + CO2 [RHEA:18617]
Member: L-serine ammonia-lyase (EC 4.3.1.17). Genes: A6M13_10030 (A0A1C0YKG1)
  L-serine = pyruvate + NH4(+) [RHEA:19169]
